Organism: Legionella wadsworthii. Proteins placed by automatic annotation (unreviewed entries).

Sub-pathway: GDP-alpha-D-mannose from alpha-D-mannose 1-phosphate (GTP route)
Step 1 of 1: mannose-1-phosphate guanylyltransferase (EC 2.7.7.13). Genes: cpsB (NCTC11532_00136, A0A378LLT2)
  alpha-D-mannose 1-phosphate + GTP + H(+) = GDP-alpha-D-mannose + diphosphate [RHEA:15229]

Pathway: GDP-alpha-D-mannose biosynthesis (nucleotide-sugar biosynthesis) in Legionella wadsworthii.
